Pathway: Viral life cycle - HIV-1 - Archangium violaceum
KEGG pathway avm03250
Organism: Archangium violaceum (Prokaryotes > Bacteria > Myxococcota > Archangium)
The steps and any description are KEGG's general ones. This genome's genes are matched to them by orthology.
Class: Genetic Information Processing > Information processing in viruses

Genes:
JQX13_24740: peptidylprolyl isomerase [K03767; EC 5.2.1.8]
JQX13_39570: peptidylprolyl isomerase [K03767; EC 5.2.1.8]
JQX13_40950: peptidylprolyl isomerase [K03767; EC 5.2.1.8]
